Fanconi anemia pathway - Penicillium digitatum
KEGG pathway pdp03460
Organism: Penicillium digitatum (Eukaryotes > Fungi > Ascomycetes > Eurotiomycetes)
Genes are placed on KEGG's reference pathway by orthology. The organism may not use every step.
Class: Genetic Information Processing > Replication and repair

## Interactions and regulation (reference wiring, genes placed by orthology)
Key: -> activation, -| inhibition, => induced expression, =| repressed expression, --- binding, -+- dissociation, ..> indirect effect, -/- lost interaction, ... state change.
PDIP_78840 [TELO2] -> PDIP_14760 [ATR]
the complex of PDIP_37300 [BLM] + PDIP_08590 [NCE4] + PDIP_71020 [TOP3] --- PDIP_56740 [RFA1]/PDIP_39500 [RFA2]
PDIP_54720 [FAN1] -> the complex of PDIP_60120 [MLH1] + PDIP_79270 [PMS2]

## Genes
PDIP_14760: Inositol kinase kinase (UvsB), putative [K06640; EC 2.7.11.1]
PDIP_39240: hypothetical protein [K11511]
PDIP_78840: hypothetical protein [K11137]
PDIP_59980: WD repeat protein [K15361]
PDIP_06050: DNA repair protein RAD51, putative [K04482]
PDIP_54720: hypothetical protein [K15363; EC 3.1.21.-, 3.1.4.1]
PDIP_60120: DNA mismatch repair protein Mlh1, putative [K08734]
PDIP_79270: DNA mismatch repair protein (Pms1), putative [K10858]
PDIP_79660: DNA damage repair protein Mus42, putative [K03515; EC 2.7.7.-]
PDIP_09300: DNA polymerase [K02350; EC 2.7.7.7]
PDIP_17780: hypothetical protein [K03509; EC 2.7.7.7]
PDIP_50230: Sister chromatid cohesion protein (Eso1), putative [K03509; EC 2.7.7.7]
PDIP_55140: DNA-directed polymerase kappa, putative [K03511; EC 2.7.7.7]
PDIP_08590: hypothetical protein [K15364]
PDIP_71020: DNA topoisomerase [K03165; EC 5.6.2.1]
PDIP_37300: RecQ family helicase MusN [K10901; EC 5.6.2.4]
PDIP_56740: hypothetical protein [K07466]
PDIP_39500: putative replication factor-a protein [K10739]
PDIP_74520: DNA repair protein Mus81, putative [K08991; EC 3.1.22.-]
PDIP_59030: hypothetical protein [K10882; EC 3.1.22.-]
PDIP_61810: DNA repair protein RAD1, putative [K10848; EC 3.1.-.-]
PDIP_14190: Mating-type switch/DNA repair protein Swi10/Rad10, putative [K10849]
PDIP_48880: hypothetical protein [K15078; EC 3.6.1.-]
